# Valine, leucine and isoleucine degradation - Archaeoglobus veneficus
KEGG pathway ave00280
Organism: Archaeoglobus veneficus (Prokaryotes > Archaea > Methanobacteriota > Archaeoglobus)
Genes are placed on KEGG's reference pathway by orthology. The organism may not use every step.
Class: Metabolism > Amino acid metabolism

## Reactions
* L-Leucine <=> 4-Methyl-2-oxopentanoate. L-Leucine + 2-Oxoglutarate <=> 4-Methyl-2-oxopentanoate + L-Glutamate (R01090, EC 2.6.1.42). Catalysed by branched-chain amino acid aminotransferase: Arcve_1585.
* 3-Methylbutanoyl-CoA => 3-Methylcrotonyl-CoA. 3-Methylbutanoyl-CoA + FAD <=> 3-Methylcrotonyl-CoA + FADH2 (R04095, EC 1.3.8.4). Catalysed by isovaleryl-CoA dehydrogenase: Arcve_1833.
* Acetyl-CoA <=> Acetoacetyl-CoA. 2 Acetyl-CoA <=> CoA + Acetoacetyl-CoA (R00238, EC 2.3.1.9). Catalysed by acetyl-CoA C-acetyltransferase: Arcve_2047, Arcve_1460.
* Acetyl-CoA + Acetoacetyl-CoA => (S)-3-Hydroxy-3-methylglutaryl-CoA. (S)-3-Hydroxy-3-methylglutaryl-CoA + CoA <=> Acetyl-CoA + H2O + Acetoacetyl-CoA (R01978, EC 2.3.3.10). Catalysed by hydroxymethylglutaryl-CoA synthase: Arcve_2046.
* L-Valine <=> 3-Methyl-2-oxobutanoic acid. L-Valine + 2-Oxoglutarate <=> 3-Methyl-2-oxobutanoic acid + L-Glutamate (R01214, EC 2.6.1.42). Catalysed by branched-chain amino acid aminotransferase: Arcve_1585.
* L-Isoleucine <=> (S)-3-Methyl-2-oxopentanoic acid. L-Isoleucine + 2-Oxoglutarate <=> (S)-3-Methyl-2-oxopentanoic acid + L-Glutamate (R02199, EC 2.6.1.42). Catalysed by branched-chain amino acid aminotransferase: Arcve_1585.
